Glycolysis in Bradyrhizobium valentinum

Class: Carbohydrate degradation. Proteins placed by automatic annotation (unreviewed entries).

Sub-pathway: D-glyceraldehyde 3-phosphate and glycerone phosphate from D-glucose
Step 2 of 4: glucose-6-phosphate isomerase (EC 5.3.1.9). Genes: tal (CP49_12270, A0A0R3LTW4), tal (CP49_08610, A0A0R3M3X9)
  alpha-D-glucose 6-phosphate = beta-D-fructose 6-phosphate [RHEA:11816]
Step 4 of 4: fructose-bisphosphate aldolase (EC 4.1.2.13). Genes: CP49_11480 (A0A0R3KHC7), CP49_11485 (A0A0R3L083), CP49_02565 (A0A0R3LGP7)
  beta-D-fructose 1,6-bisphosphate = D-glyceraldehyde 3-phosphate + dihydroxyacetone phosphate [RHEA:14729]

Sub-pathway: D-glyceraldehyde 3-phosphate from glycerone phosphate
Step 1 of 1: triose-phosphate isomerase (EC 5.3.1.1). Genes: tpiA (CP49_16805, A0A0R3KLM5)
  D-glyceraldehyde 3-phosphate = dihydroxyacetone phosphate [RHEA:18585]

Sub-pathway: pyruvate from D-glyceraldehyde 3-phosphate
Step 2 of 5: phosphoglycerate kinase (EC 2.7.2.3). Genes: pgk (CP49_11490, A0A0R3KHK8)
  (2R)-3-phosphoglycerate + ATP = (2R)-3-phospho-glyceroyl phosphate + ADP [RHEA:14801]
Step 3 of 5: phosphoglycerate mutase (2,3-diphosphoglycerate-dependent) (EC 5.4.2.11); phosphoglycerate mutase (2,3-diphosphoglycerate-independent) (EC 5.4.2.12). Genes: gpmA (CP49_27145, A0A0R3LWV0)
  (2R)-2-phosphoglycerate = (2R)-3-phosphoglycerate [RHEA:15901]
Step 4 of 5: phosphopyruvate hydratase (EC 4.2.1.11). Genes: eno (CP49_16720, A0A0R3KKB7)
  (2R)-2-phosphoglycerate = phosphoenolpyruvate + H2O [RHEA:10164]
Step 5 of 5: pyruvate kinase (EC 2.7.1.40). Genes: CP49_15455 (A0A0R3LAM6)
  pyruvate + ATP = phosphoenolpyruvate + ADP + H(+) [RHEA:18157]

Not placed at a step:
Other members. Genes: CP49_01880 (A0A0R3K406)
